Protein modification > phosphorylation > protein kinase (Aurora)
Beta vulgaris, MapMan bin assignment (PLAZA 5.0)

Identifier: 18.4.7
Parent bin: Protein modification > phosphorylation

Genes assigned to this bin (3):
- EL10Ac2g03962
- EL10Ac6g13269
- EL10Ac8g18570
